# Secondary metabolism > terpenoids > mevalonate pathway > mevalonate kinase

Organism: Trifolium pratense
Source: MapMan bin assignment (PLAZA 5.0)

Genes assigned to this bin (1):
- TPR.G33198

Identifier: 9.1.1.4
Parent bin: Secondary metabolism > terpenoids > mevalonate pathway
